Clusters of the STRING functional association network
Organism: Methanocaldococcus fervens AG86

Mixed, incl. Methyltransferase domain, and Glycosyltransferase 2-like: ACV24341.1, ACV24342.1, ACV24343.1, ACV24344.1, ACV24345.1
Mixed, incl. ATPase domain, and Carbohydrate metabolism: ACV24324.1, ACV24346.1, ACV24347.1, ACV24348.1, ACV24349.1, ACV24350.1, ACV24351.1, ACV24352.1, ACV24353.1, gmhA
Carbohydrate metabolism, and FAD metabolic process: ACV24324.1, ACV24351.1, ACV24352.1, ACV24353.1, gmhA
ATPase domain, and UDP binding domain: ACV24346.1, ACV24347.1, ACV24348.1, ACV24349.1, ACV24350.1
Mixed, incl. Starch and sucrose metabolism, and Phosphomannomutase activity: ACV24294.1, ACV24355.1, glmM, ACV24598.1, ACV24997.1, dacZ, ACV25132.1, ACV25308.1, ACV25314.1, ACV25315.1, ACV25316.1, ACV25317.1, ACV25318.1
Galactose metabolism, and Phosphomannomutase activity: ACV24294.1, ACV24355.1, glmM, ACV24598.1, ACV24997.1, dacZ
Starch and sucrose metabolism, and Starch synthase catalytic domain: ACV25132.1, ACV25314.1, ACV25315.1, ACV25316.1, ACV25317.1, ACV25318.1
Mixed, incl. PRC-barrel domain, and Cell wall biogenesis: hel308, ACV24133.1, ACV24134.1, ACV24136.1, ACV24139.1, ACV24140.1, cca, ACV24142.1
Mixed, incl. Isoprenoid biosynthetic process, and Exoribonuclease activity: ACV24251.1, ACV24927.1, ACV24928.1, ACV24929.1, ACV24930.1, rnj, fni
Cytosolic small ribosomal subunit, and Ribosomal protein L24/L26, conserved site: rps9, rpl19e, rps8, rpl5, rpl24, rps17
Mixed, incl. Glutamate synthase domain, and Amino sugar biosynthetic process: ACV24017.1, ACV24018.1, ACV24019.1, ACV24020.1, ACV24021.1, ACV24022.1, ACV24024.1, ACV24027.1, dtdA, ACV24031.1, ACV24032.1, ACV24054.1, ACV25295.1
Mixed, incl. Glutamate synthase domain, and Amino sugar biosynthetic process: ACV24017.1, ACV24018.1, ACV24019.1, ACV24021.1, ACV24022.1, ACV24024.1, ACV24054.1
Mixed, incl. Folate biosynthesis, and Deoxyribonucleotide biosynthetic process: ACV23852.1, ACV23853.1, ACV23854.1, uppS, ACV23856.1, ACV23857.1, ACV23858.1, ACV23859.1, ACV23889.1, ACV23965.1, queC, ACV24028.1, ACV24072.1, queE, hflX, ACV24131.1, thyA, ACV24400.1, ACV24482.1, tmk, dut, moaA, ACV24740.1, mobA, ACV24797.1, tgtA, ACV24886.1, moaC, ACV24967.1, ACV24968.1, ACV24969.1, dcd, ACV25125.1, ACV25133.1, ACV25211.1, ACV25271.1
Mixed, incl. Prosthetic group metabolic process, and Deoxyribonucleotide biosynthetic process: ACV23889.1, ACV23965.1, queC, ACV24028.1, queE, thyA, ACV24400.1, ACV24482.1, tmk, dut, moaA, ACV24740.1, mobA, ACV24797.1, tgtA, ACV24886.1, moaC, dcd, ACV25125.1, ACV25133.1, ACV25211.1, ACV25271.1
Deoxyribonucleotide biosynthetic process, and Queuosine metabolic process: ACV23889.1, queC, queE, thyA, ACV24400.1, tmk, dut, ACV24740.1, ACV24797.1, tgtA, dcd, ACV25133.1
Deoxyribonucleotide biosynthetic process, and Radical-activating enzyme, conserved site: thyA, ACV24400.1, tmk, dut, ACV24740.1, dcd, ACV25133.1
Queuosine metabolic process: ACV23889.1, queC, queE, ACV24797.1, tgtA
Prosthetic group metabolic process: ACV24028.1, ACV24482.1, moaA, mobA, moaC, ACV25211.1, ACV25271.1
Mixed, incl. Molybdate ion transport, and Inorganic anion transmembrane transporter activity: ACV23852.1, ACV23853.1, ACV23854.1, uppS, ACV23856.1, ACV23857.1, ACV23858.1, ACV23859.1, ACV24072.1, hflX, ACV24131.1, ACV24967.1, ACV24968.1, ACV24969.1
Molybdate ion transport, and ATPase-coupled inorganic anion transmembrane transporter activity: ACV23858.1, ACV23859.1, ACV24072.1, ACV24967.1, ACV24968.1, ACV24969.1
Mixed, incl. Prenyltransferase activity, and Quinone metabolic process: ACV23852.1, ACV23853.1, ACV23854.1, uppS, ACV23856.1, ACV23857.1
Mixed, incl. CBS domain, and Amino acid transport: ACV23866.1, ACV23922.1, ACV23924.1, ACV24252.1, ACV24253.1, ACV24254.1, ACV24316.1, ACV24317.1, ACV24318.1, ACV24395.1, ACV24396.1, ACV24402.1, ACV24485.1, ACV24569.1, ACV24940.1, ACV24976.1, ACV25005.1, ACV25091.1, ACV25092.1, pth, rbcL, ACV25210.1, ACV25222.1, ACV25223.1, ACV25225.1
Mixed, incl. CBS domain, and Amino acid transport: ACV23866.1, ACV23924.1, ACV24316.1, ACV24317.1, ACV24318.1, ACV24395.1, ACV24396.1, ACV24402.1, ACV24485.1, ACV24569.1, ACV24940.1, ACV24976.1, ACV25005.1, ACV25091.1, ACV25092.1, pth, rbcL, ACV25210.1
CBS domain, and AMP catabolic process: ACV23866.1, ACV23924.1, ACV24395.1, ACV24396.1, ACV24402.1, ACV24485.1, ACV24569.1, ACV24976.1, ACV25005.1, rbcL, ACV25210.1
Cytosolic large ribosomal subunit, and Zinc-finger: rpl31e, rpl44e, rps17e, rpl18e, rpl21e, rpl24e, rpl15e
CBS domain, and UspA: ACV23866.1, ACV23924.1, ACV24402.1, ACV24485.1, ACV24569.1, ACV25005.1
Mixed, incl. 4-hydroxyproline catabolic process, and rRNA (adenine) methyltransferase activity: ACV23922.1, ACV24252.1, ACV24253.1, ACV24254.1, ACV25222.1, ACV25223.1, ACV25225.1
Mostly uncharacterized, incl. Ribonuclease P complex, and DNA-binding: ACV23880.1, ACV23956.1, ACV23982.1, ACV23983.1, ribL, ACV24002.1, ACV24048.1, ACV24049.1, ACV24129.1, ACV24149.1, carS, ACV24151.1, ACV24181.1, ACV24183.1, ACV24184.1, ACV24241.1, ACV24282.1, ACV24292.1, albA, ACV24296.1, ACV24370.1, ACV24371.1, ACV24372.1, ACV24373.1, ACV24374.1, ACV24375.1, ACV24377.1, ACV24389.1, ACV24390.1, ACV24421.1, ribK, ACV24451.1, ACV24452.1, rnp1, rnp2, ACV24559.1, ACV24614.1, rnp3, rnp4, ACV24674.1, ACV24677.1, ACV24705.1, ACV24706.1, ACV24916.1, dnaG, ACV24943.1, ACV25059.1, ACV25083.1, polC, ACV25129.1, ACV25130.1, ACV25131.1, ACV25134.1, ACV25337.1
Mostly uncharacterized, incl. Ribonuclease P complex, and Elongator protein 3, MiaB family, Radical SAM: ACV23956.1, ACV23982.1, ACV23983.1, ribL, ACV24002.1, ACV24048.1, ACV24049.1, ACV24129.1, ACV24149.1, carS, ACV24151.1, ACV24181.1, ACV24183.1, ACV24184.1, ACV24241.1, ACV24282.1, ACV24292.1, albA, ACV24296.1, ACV24371.1, ACV24389.1, ACV24390.1, ACV24421.1, ribK, ACV24451.1, ACV24452.1, rnp1, rnp2, ACV24559.1, ACV24614.1, rnp3, rnp4, ACV24674.1, ACV24677.1, ACV24705.1, ACV24706.1, ACV24916.1, dnaG, ACV24943.1, ACV25059.1, ACV25083.1, polC, ACV25129.1, ACV25130.1, ACV25131.1, ACV25134.1, ACV25337.1
Mostly uncharacterized, incl. Ribonuclease P complex, and Chromosome: ACV23956.1, ACV24002.1, ACV24048.1, ACV24049.1, ACV24129.1, ACV24149.1, carS, ACV24151.1, ACV24181.1, ACV24183.1, ACV24184.1, ACV24241.1, ACV24282.1, ACV24292.1, albA, ACV24296.1, ACV24371.1, ACV24389.1, ACV24390.1, ACV24421.1, ACV24451.1, ACV24452.1, rnp1, rnp2, ACV24614.1, rnp3, rnp4, ACV24674.1, ACV24677.1, ACV24705.1, ACV24706.1, ACV24916.1, dnaG, ACV24943.1, ACV25059.1, ACV25083.1, polC, ACV25129.1, ACV25130.1, ACV25131.1, ACV25134.1, ACV25337.1
Mixed, incl. Ribonuclease P complex, and RNA binding: ACV24002.1, ACV24129.1, ACV24149.1, carS, ACV24151.1, ACV24241.1, ACV24282.1, ACV24292.1, ACV24296.1, ACV24371.1, ACV24421.1, ACV24451.1, ACV24452.1, rnp1, rnp2, ACV24614.1, rnp3, rnp4, ACV24674.1, ACV24705.1, ACV24706.1, ACV24943.1, ACV25059.1, ACV25083.1, polC, ACV25129.1, ACV25130.1, ACV25131.1, ACV25134.1
Mixed, incl. Ribonuclease P complex, and RNA binding: ACV24002.1, ACV24129.1, ACV24149.1, carS, ACV24151.1, ACV24241.1, ACV24282.1, ACV24292.1, ACV24296.1, ACV24371.1, ACV24421.1, ACV24451.1, ACV24452.1, rnp1, rnp2, ACV24614.1, rnp3, rnp4, ACV24674.1, ACV24943.1, ACV25059.1, ACV25083.1, ACV25134.1
Mixed, incl. RNA binding, and Coenzyme A biosynthetic process: ACV24129.1, ACV24241.1, ACV24282.1, ACV24292.1, ACV24296.1, ACV24371.1, ACV24421.1, ACV24451.1, ACV24452.1, ACV24614.1, ACV24674.1, ACV24943.1, ACV25059.1, ACV25134.1
Mixed, incl. Queuine tRNA-ribosyltransferase-like, and Transcription regulator TrmB, N-terminal: ACV24129.1, ACV24241.1, ACV24451.1, ACV24452.1, ACV24614.1, ACV24943.1, ACV25059.1, ACV25134.1
RNA binding, and AAA domain: ACV24292.1, ACV24296.1, ACV24371.1, ACV24421.1, ACV24674.1
Ribonuclease P complex, and Helix-turn-helix XRE-family like proteins: ACV24002.1, rnp1, rnp2, rnp3, rnp4, ACV25083.1
Mixed, incl. Exodeoxyribonuclease I activity, and Metallo-beta-lactamase superfamily: ACV24705.1, ACV24706.1, polC, ACV25129.1, ACV25130.1, ACV25131.1
Mixed, incl. Chromosome, and PAC2 family: ACV23956.1, ACV24181.1, ACV24183.1, ACV24184.1, albA, ACV24389.1, ACV24390.1, ACV24677.1, ACV24916.1, dnaG, ACV25337.1
Mixed, incl. Chromosome condensation, and Calcineurin-like phosphoesterase: ACV23956.1, albA, ACV24389.1, ACV24390.1, ACV24916.1, dnaG
Small ribosomal subunit, and Nucleotide-binding alpha-beta plait domain superfamily: rps6e, rps4, rps13, rps19e, rps14, rps4e, rps3, rps19p, rps24e, rpl40e, rps28e, rps15, rps3ae
